# beta-Lactam resistance - Methylobacterium mesophilicum
KEGG pathway mmes01501
Organism: Methylobacterium mesophilicum (Prokaryotes > Bacteria > Alphaproteobacteria > Methylobacterium)
Derived from the reference map by orthology, which does not show that the pathway is active here.
Only part of this genome's gene assignments is listed here.
Class: Human Diseases > Drug resistance: antimicrobial

Interactions and regulation (reference wiring, genes placed by orthology)
- bla inhibits beta-Lactam antibiotics.
- beta-Lactam antibiotics inhibits MMSR116_03910 [mrcA]/MMSR116_04915 [mrcA]/MMSR116_14180 [mrcA] and the complex of MMSR116_03285 [acrB] group (MMSR116_03285 [acrB], MMSR116_09385 [acrB], MMSR116_09705 [acrB], MMSR116_14885 [acrB], MMSR116_28240 [acrB]) + MMSR116_01880 [acrA] group (MMSR116_01880 [acrA], MMSR116_03280 [acrA], MMSR116_06790 [acrA], MMSR116_09380 [acrA], MMSR116_14890 [acrA], MMSR116_28160 [acrA]) + MMSR116_24400 [tolC]/MMSR116_05230 [oprM].
- beta-Lactam antibiotics indirectly activates MMSR116_17545 [ampG].
- MMSR116_17545 [ampG] indirectly activates nagZ.

Genes
- nagZ (MMSR116_13860): beta-N-acetylhexosaminidase [K01207; EC 3.2.1.52]
- MMSR116_01880: efflux RND transporter periplasmic adaptor subunit [K03585]
- MMSR116_03280: efflux RND transporter periplasmic adaptor subunit [K03585]
- MMSR116_06790: efflux RND transporter periplasmic adaptor subunit [K03585]
- MMSR116_09380: efflux RND transporter periplasmic adaptor subunit [K03585]
- MMSR116_14890: efflux RND transporter periplasmic adaptor subunit [K03585]
- MMSR116_28160: efflux RND transporter periplasmic adaptor subunit [K03585]
- MMSR116_03910: PBP1A family penicillin-binding protein [K05366; EC 2.4.99.28, 3.4.16.4]
- MMSR116_04915: penicillin-binding protein 1A [K05366; EC 2.4.99.28, 3.4.16.4]
- MMSR116_14180: glycosyl transferase [K05366; EC 2.4.99.28, 3.4.16.4]
- MMSR116_17545: MFS transporter [K08218]
- MMSR116_24400: TolC family outer membrane protein [K12340]
- bla (MMSR116_05025): class A beta-lactamase [K17836; EC 3.5.2.6]
- MMSR116_03285: efflux RND transporter permease subunit [K18138]
- MMSR116_09385: multidrug efflux RND transporter permease subunit [K18138]
- MMSR116_09705: efflux RND transporter permease subunit [K18138]
- MMSR116_14885: multidrug efflux RND transporter permease subunit [K18138]
- MMSR116_28240: multidrug efflux RND transporter permease subunit [K18138]
- MMSR116_05230: efflux transporter outer membrane subunit [K18139]
